TGF-beta signaling pathway - Cyprinus carpio (common carp)
KEGG pathway ccar04350
Organism: Cyprinus carpio (common carp) (Eukaryotes > Animals > Fishes > Cypriniformes)
The steps and any description are KEGG's general ones. This genome's genes are matched to them by orthology.
Class: Environmental Information Processing > Signal transduction

The transforming growth factor-beta (TGF-beta) family members, which include TGF-betas, activins and bone morphogenetic proteins (BMPs), are structurally related secreted cytokines found in species ranging from worms and insects to mammals. A wide spectrum of cellular functions such as proliferation, apoptosis, differentiation and migration are regulated by TGF-beta family members. TGF-beta family member binds to the Type II receptor and recruits Type I, whereby Type II receptor phosphorylates and activates Type I. The Type I receptor, in turn, phosphorylates receptor-activated Smads ( R-Smads: Smad1, Smad2, Smad3, Smad5, and Smad8). Once phosphorylated, R-Smads associate with the co-mediator Smad, Smad4, and the heteromeric complex then translocates into the nucleus. In the nucleus, Smad complexes activate specific genes through cooperative interactions with other DNA-binding and coactivator (or co-repressor) proteins.

Interactions and regulation (reference wiring, genes placed by orthology):
- Key: -> activation, -| inhibition, => induced expression, =| repressed expression, --- binding, -+- dissociation, ..> indirect effect, -/- lost interaction, ... state change.
- admp group (admp, bmp2b, bmp4, bmp6, 109048667 [BMP2], 109069296 [BMP2], 109072918 [BMP2], 109075712 [BMP2], 109085882 [BMP2], 109099103 [BMP2], 109109281 [BMP2], 109074842 [BMP6]) -> bmpr1ab group (bmpr1ab, bmpr1bb, acvr1l, 109047029 [BMPR1A], 109096665 [BMPR1A], 109100161 [BMPR1A], 109080955 [BMPR1B], 109080982 [BMPR1B], 109054165 [ACVR1], 109077091 [ACVR1], 109083144 [ACVR1], 109089726 [ACVR1])
- bmpr1ab group -> smad1 group (smad1, smad9, 109056171 [SMAD1], 109069927 [SMAD5], 109109574 [SMAD5], 109097416 [SMAD9]) (phosphorylation)
- bmpr1ab group --- bmpr2b group (bmpr2b, acvr2aa, 109064687 [BMPR2], 109066102 [BMPR2], 109086023 [BMPR2], 109102232 [ACVR2A]); the complex of hjv/109102288 [HJV] + neo1b group (neo1b, 109052994 [NEO1], 109067730 [NEO1], 109098733 [NEO1])
- inhbb group (inhbb, 109050489 [INHBB], 109070922 [INHBB], 109081647 [INHBB], 109092457 [INHBB], 109096066 [INHBB]) -> bmpr1ab group
- the complex of smad4a group (smad4a, 109053851 [SMAD4], 109066417 [SMAD4], 109072940 [SMAD4], 109088112 [SMAD4], 109090805 [SMAD4], 109104067 [SMAD4], 109109954 [SMAD4]) + smad1 group => hamp/109055285 [HAMP]
- the complex of Fe3+ + tfa -> tfr1b group (tfr1b, tfr1a, tfrc, 109061839 [TFRC])
- tfr1b group -> tfr2
- tfr2 --- hjv/109102288 [HJV]
- Fe3+ --- tfa
- neo1b group --- hjv/109102288 [HJV]
- rgmd group (rgmd, 109046637 [RGMA], 109110035 [RGMA], 109064774 [RGMB], 109071076 [RGMB]) --- bmpr1ab group
- smad1 group -> smad4a group
- grem1b group (grem1b, grem2a, 109056188 [GREM], 109084573 [GREM], 109104042 [GREM], 109105591 [GREM], 109113569 [GREM], 109113570 [GREM]) -| bmp2b group (admp, bmp2b, bmp4, bmp5, bmp6, bmp7b, bmp7a, gdf6a, gdf7, amh, 109048667 [BMP2], 109069296 [BMP2], 109072918 [BMP2], 109075712 [BMP2], 109085882 [BMP2], 109099103 [BMP2], 109109281 [BMP2], 109061804 [BMP5], 109074842 [BMP6], 109051259 [BMP7], 109111629 [BMP8], 109111631 [BMP8], 109052600 [GDF5], 109095262 [GDF5], 109055524 [GDF6], 109060882 [GDF6], 109108599 [GDF7])
- bmp2b group -> 109064687 [BMPR2] group (bmpr2b, 109064687 [BMPR2], 109066102 [BMPR2], 109086023 [BMPR2])
- 109046428 [NBL1]/109052632 [NBL1] -| bmp2b group
- chrd/109113365 [CHRD] -| bmp2b group
- bmp4 group (admp, bmp2b, bmp4, 109048667 [BMP2], 109069296 [BMP2], 109072918 [BMP2], 109075712 [BMP2], 109085882 [BMP2], 109099103 [BMP2], 109109281 [BMP2]) -> bmpr1ab group
- nog5 group (nog5, nog1, 109049706 [NOG], 109049707 [NOG], 109099669 [NOG], 109100196 [NOG], 122135406 [NOG]) -| bmp2b group
- bambib group (bambib, bambia, 109109543 [BAMBI], 122136145 [BAMBI]) -| bmpr1ab group
- the complex of smad4a group + smad1 group => id1 group (id1, id2b, 109098485 [ID1], 109107072 [ID2], 109107565 [ID2], 109112774 [ID2], 109073208 [ID3], 109108108 [ID3], 109073050 [ID4], 109073053 [ID4])
- mapk1 group (mapk1, 109057220 [ERK], 109079273 [ERK], 109084529 [ERK]) -| smad1 group; smad3a group (smad3a, smad3b, 109062884 [SMAD2], 109077094 [SMAD2], 109063125 [SMAD3], 109097820 [SMAD3])
- smad3a group -> smad4a group
- tmem53 group (tmem53, si:dkey-5i3.5, 109079947 [TMEM53], 109099337 [TMEM53]) -| smad1 group
- 109066711 [LEMD3]/109108431 [LEMD3] -| smad1 group; smad3a group
- 109044909 [THBS1] group (109044909 [THBS1], 109108576 [THBS1], 109108577 [THBS1], 109113549 [THBS1]) -| ltbp1
- ltbp1 -| tgfb1b group (tgfb1b, tgfb5, tgfb2, tgfb3, 109055145 [TGFB1], 109103035 [TGFB1], 109081564 [TGFB2], 109101640 [TGFB2], 109060270 [TGFB3])
- tgfb1b group -> tgfbr2b group (tgfbr2b, tgfbr2a, 109088721 [TGFBR2], 109096024 [TGFBR2], 109106613 [TGFBR2], 109111098 [TGFBR2])
- tgfbr2b group -> rhoaa group (rhoaa, rhoac, rhoab, 109054274 [RHOA], 109059285 [RHOA], 109063278 [RHOA], 109069765 [RHOA], 109073368 [RHOA], 109082310 [RHOA], 109090675 [RHOA], 109092196 [RHOA], 109095610 [RHOA]); ppp2r1ba group (ppp2r1ba, ppp2r1bb, ppp2cab, ppp2cb, 109088001 [PPP2R1], 109065576 [PPP2C], 109066279 [PPP2C], 109104418 [PPP2C])
- ppp2r1ba group -> rps6kb1a group (rps6kb1a, 109083699 [RPS6KB], 109083881 [RPS6KB], 109112053 [RPS6KB]) (dephosphorylation)
- rhoaa group -> 109104807 [ROCK1]/109110013 [ROCK1]
- 109046493 [DCN]/109075130 [DCN] -| tgfb1b group
- ifng1 -> smad6a group (smad6a, smad6b, smad7, 109094084 [SMAD6], 109113527 [SMAD6]) (indirect effect)
- smad6a group -| smad3a group; smad1 group
- smad6a group --- smurf2 group (smurf2, smurf1, 109050906 [SMURF], 109057647 [SMURF])
- smurf2 group -| the complex of tgfbr2b group + tgfbr1b/tgfbr1a/109098212 [TGFBR1]
- tnfa/109063472 [TNF]/109112702 [TNF] -> smad6a group (indirect effect)
- bambib group -| tgfbr1b/tgfbr1a/109098212 [TGFBR1]
- tgfbr1b/tgfbr1a/109098212 [TGFBR1] -> smad3a group (phosphorylation)
- zfyve9b group (zfyve9b, 109053398 [MADHIP], 109057042 [MADHIP], 109081030 [MADHIP], 109081444 [MADHIP], 109098429 [MADHIP]) -+- smad3a group
- the complex of smad4a group + smad3a group -> the complex of tfdp1a group (tfdp1a, tfdp1b, 109056411 [TFDP1], 109087138 [TFDP1]) + e2f5 group (e2f5, 109050915 [E2F4_5], 109059780 [E2F4_5], 109083597 [E2F4_5]) + 109100021 [RBL1]/109100023 [RBL1]
- the complex of tfdp1a group + e2f5 group + 109100021 [RBL1]/109100023 [RBL1] =| myca group (myca, 109074831 [MYC], 109091772 [MYC], 109104004 [MYC])
- myca group -| 109098476 [CDKN2B]/122146690 [CDKN2B]
- the complex of skp1/109048021 [SKP1] + cul1a group (cul1a, cul1b, 109062788 [CUL1], 122135347 [CUL1]) + rbx1/122138158 [RBX1] -| smad3a group
- skib group (skib, 109074762 [SKI], 109094962 [SKI], 109094963 [SKI]) --- the complex of ncor1/109080767 [NCOR1] + skilb group (skilb, 109066662 [SKIL], 109069563 [SKIL], 109102876 [SKIL]) + 109057215 [HDAC1_2]/109086302 [HDAC1_2] + 109050853 [SIN3A] group (109050853 [SIN3A], 109067632 [SIN3A], 109094044 [SIN3A], 109110377 [SIN3A])
- the complex of skib group + ncor1/109080767 [NCOR1] + skilb group + 109057215 [HDAC1_2]/109086302 [HDAC1_2] + 109050853 [SIN3A] group -| smad4a group
- fmodb group (fmodb, 109069649 [FMOD], 109069651 [FMOD], 109088965 [FMOD], 109092301 [FMOD]) -| tgfb1b group
- 109070796 [EMP3] group (109070796 [EMP3], 109082424 [EMP3], 109093589 [EMP3], 109101663 [EMP3]) --- tgfbr2b group
- lrrc32/109082717 [NRROS]/109108703 [NRROS] -> tgfb1b group (binding/association)
- 109049933 [TGIF1] group (109049933 [TGIF1], 109049941 [TGIF1], 109053404 [TGIF2], 109053405 [TGIF2]) -| smad3a group
- the complex of sp1 + crebbpa group (crebbpa, ep300a, 109061332 [EP300], 109061377 [EP300], 109076664 [EP300], 109082495 [EP300], 109088893 [EP300], 109093763 [EP300]) => 109098476 [CDKN2B]/122146690 [CDKN2B]
- fstb group (fstb, 109054182 [FST], 109083059 [FST], 109087101 [FST]) -| inhbaa group (inhbaa, inhbb, 109048899 [INHBA], 109050489 [INHBB], 109070922 [INHBB], 109081647 [INHBB], 109092457 [INHBB], 109096066 [INHBB])
- inhbaa group -> acvr2aa group (acvr2aa, 109102232 [ACVR2A], 109072288 [ACVR2B], 109111999 [ACVR2B])
- inhbaa group -| tgfb1b group; ndr1 group (ndr1, ndr2, spaw, 109060158 [NODAL], 109073132 [NODAL], 109079800 [NODAL])
- ndr1 group -> acvr2aa group
- lft1 group (lft1, 109061100 [LEFTY], 109097769 [LEFTY], 109107446 [LEFTY]) -| tgfb1b group; ndr1 group
- bambib group -| acvr1l group (acvr1l, acvr1bb, 109054165 [ACVR1], 109077091 [ACVR1], 109083144 [ACVR1], 109089726 [ACVR1], 109083146 [ACVR1B], 109088362 [ACVR1B])
- acvr1l group -> smad3a group (phosphorylation)
- acvr1bb group (acvr1bb, 109083146 [ACVR1B], 109088362 [ACVR1B], 109050933 [ACVR1C], 109065484 [ACVR1C]) -> smad3a group (phosphorylation)
- the complex of smad4a group + smad3a group => 109088267 [PITX2]/109088268 [PITX2]

Genes:
- 109044909: thrombospondin-1-like [K16857]
- smad7 (109045881): mothers against decapentaplegic homolog 7 [K19631]
- rhoaa (109045976): rho-related GTP-binding protein RhoA-A [K04513]
- ndr1 (109046375): nodal homolog 2-A [K04666]
- 109046428: neuroblastoma suppressor of tumorigenicity 1 [K19558]
- 109046493: decorin [K04660]
- 109046637: repulsive guidance molecule A [K23096]
- amh (109046716): muellerian-inhibiting factor isoform X1 [K04665]
- 109047029: bone morphogenetic protein receptor type-1A-like [K04673; EC 2.7.11.30]
- nog5 (109047131): LOW QUALITY PROTEIN: noggin 5 [K04658]
- lft1 (109047156): lefty1 [K04668]
- tgfb1b (109047284): transforming growth factor beta-1 proprotein [K13375]
- ppp2cab (109048016): serine/threonine-protein phosphatase 2A catalytic subunit alpha isoform [K04382; EC 3.1.3.16]
- 109048021: S-phase kinase-associated protein 1 [K03094]
- 109048667: bone morphogenetic protein 2 [K21283]
- 109048899: inhibin beta A chain [K04667]
- smurf2 (109049134): E3 ubiquitin-protein ligase SMURF2 isoform X1 [K04678; EC 2.3.2.26]
- tgfbr1b (109049198): TGF-beta receptor type-1b [K04674; EC 2.7.11.30]
- 109049706: noggin [K04658]
- 109049707: noggin [K04658]
- 109049933: homeobox protein TGIF1 [K19383]
- 109049941: homeobox protein TGIF1 [K19383]
- 109050489: inhibin beta B chain [K22687]
- tfr1b (109050630): transferrin receptor 1b isoform X1 [K06503]
- smurf1 (109050732): E3 ubiquitin-protein ligase SMURF1 isoform X1 [K04678; EC 2.3.2.26]
- 109050853: paired amphipathic helix protein Sin3a-like [K11644]
- 109050884: fibrillin 1 [K06825]
- 109050906: LOW QUALITY PROTEIN: E3 ubiquitin-protein ligase SMURF1-like [K04678; EC 2.3.2.26]
- 109050915: transcription factor E2F4/5 [K04682]
- 109050933: activin receptor type-1C-like [K13568; EC 2.7.11.30]
- 109051259: bone morphogenetic protein 7 [K16621]
- 109052600: growth differentiation factor 5 [K04664]
- 109052632: neuroblastoma suppressor of tumorigenicity 1 [K19558]
- 109052994: neogenin [K06766]
- 109053398: LOW QUALITY PROTEIN: zinc finger FYVE domain-containing protein 16-like [K04679]
- 109053404: homeobox protein TGIF2 [K19553]
- 109053405: homeobox protein TGIF2 [K19553]
- hjv (109053450): hemojuvelin [K23100]
- ifng1 (109053615): interferon gamma 1 precursor [K04687]
- 109053851: mothers against decapentaplegic homolog 4 [K04501]
- acvr1l (109054164): LOW QUALITY PROTEIN: activin receptor type-1 [K04675; EC 2.7.11.30]
- 109054165: activin receptor type-1-like [K04675; EC 2.7.11.30]
- 109054182: follistatin-A-like [K04661]
- 109054274: transforming protein RhoA isoform X1 [K04513]
- ppp2cb (109054653): serine/threonine-protein phosphatase 2A catalytic subunit beta isoform isoform X1 [K04382; EC 3.1.3.16]
- 109055145: transforming growth factor beta-1 [K13375]
- 109055285: hepcidin [K23106]
- 109055524: growth differentiation factor 6 [K20012]
- 109056171: mothers against decapentaplegic homolog 1 [K04676]
- 109056188: gremlin [K23318]
- 109056237: thrombospondin type-1 domain-containing protein 4 [K23377]
- 109056411: transcription factor Dp-1-like [K04683]
- acvr2aa (109056978): activin receptor type-2A isoform X2 [K04670; EC 2.7.11.30]
- 109057042: zinc finger FYVE domain-containing protein 9-like isoform X1 [K04679]
- 109057215: probable histone deacetylase 1-B [K06067; EC 3.5.1.98]
- 109057220: mitogen-activated protein kinase 1-like isoform X1 [K04371; EC 2.7.11.24]
- 109057647: E3 ubiquitin-protein ligase SMURF2-like [K04678; EC 2.3.2.26]
- smad1 (109058272): mothers against decapentaplegic homolog 1 [K04676]
- bmp7b (109058962): bone morphogenetic protein 7b [K16621]
- bmp5 (109059245): bone morphogenetic protein 5 [K04663]
- 109059285: rho-related GTP-binding protein RhoA-A-like [K04513]
- ltbp1 (109059580): latent-transforming growth factor beta-binding protein 1 isoform X1 [K19559]
- 109059780: transcription factor E2F4/5 [K04682]
- 109060158: nodal [K04666]
- 109060270: transforming growth factor beta-3 [K13377]
- 109060882: growth differentiation factor 6 [K20012]
- 109061100: left-right determination factor [K04668]
- 109061332: LOW QUALITY PROTEIN: CREB-binding protein-like [K04498; EC 2.3.1.48]
- 109061377: LOW QUALITY PROTEIN: CREB-binding protein-like [K04498; EC 2.3.1.48]
- 109061804: bone morphogenetic protein 5 [K04663]
- 109061839: transferrin receptor protein 1-like [K06503]
- cul1a (109062782): cullin-1a [K03347]
- 109062788: LOW QUALITY PROTEIN: cullin-1-like [K03347]
- 109062884: mothers against decapentaplegic homolog 2 [K04500]
- 109063125: mothers against decapentaplegic homolog 3 [K23605]
- smad6a (109063145): mothers against decapentaplegic homolog 6a [K04677]
- 109063278: rho-related GTP-binding protein RhoA-C [K04513]
- rhoac (109063284): rho-related GTP-binding protein RhoA-C [K04513]
- 109063472: tumor necrosis factor superfamily, member 2 [K03156]
- tgfb5 (109064245): transforming growth factor beta-2 proprotein [K13376]
- 109064687: bone morphogenetic protein receptor type-2-like [K04671; EC 2.7.11.30]
- si:dkey-5i3.5 (109064762): transmembrane protein 53 isoform X2 [K28359]
- 109064774: RGM domain family member B [K06847]
- 109065484: activin receptor type-1C-like [K13568; EC 2.7.11.30]
- 109065576: serine/threonine-protein phosphatase 2A catalytic subunit alpha isoform-like [K04382; EC 3.1.3.16]
- 109065748: fibrillin 1 [K06825]
- gdf6a (109066065): growth/differentiation factor 6-A [K20012]
- 109066102: bone morphogenetic protein receptor type-2-like isoform X1 [K04671; EC 2.7.11.30]
- 109066279: serine/threonine-protein phosphatase 2A catalytic subunit alpha isoform-like [K04382; EC 3.1.3.16]
- 109066417: mothers against decapentaplegic homolog 4 [K04501]
- 109066662: Ski-like protein [K18499]
- 109066711: inner nuclear membrane protein Man1 [K19410]
- 109067632: paired amphipathic helix protein Sin3a-like [K11644]
- 109067730: neogenin [K06766]
- skp1 (109067897): S-phase kinase-associated protein 1 [K03094]
- rhoab (109068145): rho-related GTP-binding protein RhoA-B [K04513]
- hamp (109068386): hepcidin-2 isoform X1 [K23106]
- 109069296: bone morphogenetic protein 2 [K21283]
- 109069563: Ski-like protein [K18499]
- 109069649: fibromodulin [K08121]
- 109069651: fibromodulin [K08121]
- 109069765: rho-related GTP-binding protein RhoA-D [K04513]
- 109069927: mothers against decapentaplegic homolog 5 [K16790]
- ltbp1 (109070464): latent-transforming growth factor beta-binding protein 1 [K19559]
- 109070796: epithelial membrane protein 3 [K26257]
- 109070922: inhibin beta B chain [K22687]
- 109071076: RGM domain family member B [K06847]
- 109072288: activin receptor type-2B-like [K13596; EC 2.7.11.30]
- tnfa (109072673): tumor necrosis factor superfamily, member 2 [K03156]
- ncor1 (109072913): nuclear receptor corepressor 1 isoform X1 [K04650]
- 109072918: bone morphogenetic protein 2 [K21283]
- 109072940: mothers against decapentaplegic homolog 4 [K04501]
- 109073050: DNA-binding protein inhibitor ID4 [K17695]
- 109073053: DNA-binding protein inhibitor ID4 [K17695]
- 109073132: nodal [K04666]
- 109073208: DNA-binding protein inhibitor ID3 [K17694]
- 109073368: transforming protein RhoA-like [K04513]
- skib (109074759): v-ski avian sarcoma viral oncogene homolog b [K26503]
- 109074762: Ski oncogene [K26503]
- myca (109074830): transcriptional regulator Myc-2 isoform X1 [K04377]
- 109074831: Myc proto-oncogene protein [K04377]
- 109074842: bone morphogenetic protein 6 [K16620]
- 109075130: decorin [K04660]
- 109075712: bone morphogenetic protein 2 [K21283]
- fstb (109076032): follistatin b [K04661]
- e2f5 (109076611): transcription factor E2F5 [K04682]
- 109076664: LOW QUALITY PROTEIN: histone acetyltransferase p300-like [K04498; EC 2.3.1.48]
- rbx1 (109076699): E3 ubiquitin-protein ligase RBX1 [K03868; EC 2.3.2.32]
- tfdp1a (109076898): transcription factor Dp-1a isoform X1 [K04683]
- 109077091: activin receptor type-1-like [K04675; EC 2.7.11.30]
- 109077094: mothers against decapentaplegic homolog 2 [K04500]
- 109079273: mitogen-activated protein kinase 1-like [K04371; EC 2.7.11.24]
- 109079800: nodal [K04666]
- 109079947: transmembrane protein 53 [K28359]
- tfr2 (109080732): transferrin receptor protein 2 [K23910]
- 109080767: LOW QUALITY PROTEIN: nuclear receptor corepressor 1-like [K04650]
- 109080955: bone morphogenetic protein receptor type-1B-like [K13578; EC 2.7.11.30]
- 109080982: bone morphogenetic protein receptor type-1B-like [K13578; EC 2.7.11.30]
- 109081030: zinc finger FYVE domain-containing protein 9-like isoform X1 [K04679]
- 109081444: LOW QUALITY PROTEIN: zinc finger FYVE domain-containing protein 16-like [K04679]
- tgfb2 (109081563): transforming growth factor beta-2 proprotein [K13376]
- 109081564: transforming growth factor beta-2 [K13376]
- 109081647: inhibin beta B chain [K22687]
- tfa (109082100): transferrin-a [K14736]
- 109082310: rho-related GTP-binding protein RhoA-B-like [K04513]
- 109082424: epithelial membrane protein 3 [K26257]
- 109082495: histone acetyltransferase p300-like isoform X1 [K04498; EC 2.3.1.48]
- rps6kb1a (109082498): ribosomal protein S6 kinase beta-1 [K04688; EC 2.7.11.1]
- sp1 (109082561): transcription factor Sp1 isoform X1 [K04684]
- mapk1 (109082573): mitogen-activated protein kinase 1 [K04371; EC 2.7.11.24]
- 109082717: transforming growth factor beta activator LRRC33 [K26317]
- tfdp1b (109082766): transcription factor Dp-1-like [K04683]
- 109083059: follistatin [K04661]
- tgfbr1a (109083140): TGF-beta receptor type-1-like [K04674; EC 2.7.11.30]
- 109083144: activin receptor type-1-like [K04675; EC 2.7.11.30]
- 109083146: activin receptor type-1B-like isoform X1 [K13567; EC 2.7.11.30]
- 109083597: transcription factor E2F4/5 [K04682]
- 109083699: ribosomal protein S6 kinase beta-1-like [K04688; EC 2.7.11.1]
- 109083881: ribosomal protein S6 kinase beta-1-like [K04688; EC 2.7.11.1]
- 109084529: mitogen-activated protein kinase 1-like [K04371; EC 2.7.11.24]
- 109084573: gremlin [K23318]
- nog1 (109084970): noggin-1 [K04658]
- 109085882: bone morphogenetic protein 2 [K21283]
- bmp4 (109086016): bone morphogenetic protein 4 [K04662]
- 109086023: bone morphogenetic protein receptor type-2-like isoform X1 [K04671; EC 2.7.11.30]
- 109086302: LOW QUALITY PROTEIN: probable histone deacetylase 1-B [K06067; EC 3.5.1.98]
- 109087101: follistatin-A-like isoform X1 [K04661]
- 109087138: transcription factor Dp-1-like isoform X1 [K04683]
- bmp7a (109087320): bone morphogenetic protein 7a [K16621]
- 109088001: serine/threonine-protein phosphatase 2A 65 kDa regulatory subunit A alpha isoform [K03456]
- lrrc32 (109088038): transforming growth factor beta activator LRRC32 [K26316]
- fmodb (109088052): fibromodulin [K08121]
- 109088112: mothers against decapentaplegic homolog 4 [K04501]
- 109088267: paired-like homeodomain transcription factor 2 [K04686]
- 109088268: paired-like homeodomain transcription factor 2 [K04686]
- 109088362: activin receptor type-1B-like isoform X1 [K13567; EC 2.7.11.30]
- 109088721: TGF-beta receptor type-2-like [K04388; EC 2.7.11.30]
- 109088893: LOW QUALITY PROTEIN: CREB-binding protein-like [K04498; EC 2.3.1.48]
- crebbpa (109088895): CREB-binding protein isoform X1 [K04498; EC 2.3.1.48]
- 109088965: fibromodulin [K08121]
- bmpr2b (109089386): bone morphogenetic protein receptor type-2 isoform X1 [K04671; EC 2.7.11.30]
- 109089726: activin receptor type-1-like isoform X1 [K04675; EC 2.7.11.30]
- bmpr1ab (109089841): bone morphogenetic protein receptor, type IAb [K04673; EC 2.7.11.30]
- inhbaa (109090066): inhibin subunit beta Aa [K04667]
- skilb (109090194): SKI-like proto-oncogene b [K18499]
- ppp2r1ba (109090647): protein phosphatase 2, regulatory subunit A, beta a [K03456]
- 109090675: rho-related GTP-binding protein RhoA-D-like [K04513]
- 109090805: mothers against decapentaplegic homolog 4 [K04501]
- 109091470: thrombospondin type-1 domain-containing protein 4 [K23377]
- 109091772: Myc proto-oncogene protein [K04377]
- 109092196: rho-related GTP-binding protein RhoA-D-like [K04513]
- 109092301: fibromodulin [K08121]
- bambib (109092353): BMP and activin membrane-bound inhibitor [K10162]
- 109092457: inhibin beta B chain [K22687]
- smad3a (109092667): mothers against decapentaplegic homolog 3 [K23605]
- 109093589: epithelial membrane protein 3 [K26257]
- 109093763: histone acetyltransferase p300-like isoform X1 [K04498; EC 2.3.1.48]
- 109094044: paired amphipathic helix protein Sin3a-like [K11644]
- 109094084: mothers against decapentaplegic homolog 6 [K04677]
- acvr1bb (109094138): activin receptor type-1B [K13567; EC 2.7.11.30]
- 109094962: Ski oncogene [K26503]
- 109094963: Ski oncogene [K26503]
- 109095262: growth differentiation factor 5 [K04664]
- 109095610: rho-related GTP-binding protein RhoA-D-like [K04513]
- 109096024: TGF-beta receptor type-2-like [K04388; EC 2.7.11.30]
- 109096066: inhibin beta B chain [K22687]
- 109096665: bone morphogenetic protein receptor type-1A-like [K04673; EC 2.7.11.30]
- inhbb (109096833): inhibin beta B chain [K22687]
- rgmd (109096881): RGM domain family, member D [K23096]
- bmpr1bb (109097246): bone morphogenetic protein receptor type-1B-like [K13578; EC 2.7.11.30]
- lrrc32 (109097310): transforming growth factor beta activator LRRC32 [K26316]
- smad9 (109097403): mothers against decapentaplegic homolog 9 isoform X1 [K16791]
- 109097416: mothers against decapentaplegic homolog 9 [K16791]
- neo1b (109097466): neogenin [K06766]
- 109097769: left-right determination factor [K04668]
- 109097820: mothers against decapentaplegic homolog 3 [K23605]
- 109098212: TGF-beta receptor type-1-like [K04674; EC 2.7.11.30]
- 109098429: zinc finger FYVE domain-containing protein 9-like isoform X1 [K04679]
- zfyve9b (109098430): zinc finger FYVE domain-containing protein 9-like [K04679]
- 109098476: cyclin-dependent kinase inhibitor 2B [K04685]
- id1 (109098483): DNA-binding protein inhibitor ID-1 [K04680]
- 109098485: DNA-binding protein inhibitor ID1 [K04680]
- 109098733: neogenin [K06766]
- 109099103: bone morphogenetic protein 2 [K21283]
- tfr1a (109099116): transferrin receptor 1a isoform X1 [K06503]
- 109099337: transmembrane protein 53 [K28359]
- bmp6 (109099580): bone morphogenetic protein 6 isoform X1 [K16620]
- 109099669: noggin [K04658]
- 109100021: retinoblastoma-like protein 1 [K04681]
- 109100023: retinoblastoma-like protein 1 [K04681]
- ep300a (109100085): histone acetyltransferase p300 isoform X1 [K04498; EC 2.3.1.48]
- 109100161: bone morphogenetic protein receptor type-1A-like [K04673; EC 2.7.11.30]
- 109100196: noggin [K04658]
- 109101640: transforming growth factor beta-2 [K13376]
- 109101663: epithelial membrane protein 3 [K26257]
- tfrc (109102145): transferrin receptor protein 1 [K06503]
- 109102232: activin receptor type-2A-like [K04670; EC 2.7.11.30]
- 109102288: hemojuvelin [K23100]
- bambia (109102772): BMP and activin membrane-bound inhibitor [K10162]
- tmem53 (109102784): transmembrane protein 53 [K28359]
- 109102876: Ski-like protein [K18499]
- 109103035: transforming growth factor beta-1 [K13375]
- ppp2r1bb (109103189): serine/threonine-protein phosphatase 2A 65 kDa regulatory subunit A beta isoform [K03456]
- chrd (109103403): LOW QUALITY PROTEIN: chordin [K04657]
- 109104004: Myc proto-oncogene protein [K04377]
- 109104042: gremlin [K23318]
- 109104067: mothers against decapentaplegic homolog 4 [K04501]
- 109104418: serine/threonine-protein phosphatase 2A catalytic subunit alpha isoform [K04382; EC 3.1.3.16]
- 109104807: rho-associated protein kinase 1-like [K04514; EC 2.7.11.39]
- 109105591: gremlin [K23318]
- tgfbr2b (109106189): TGF-beta receptor type-2 [K04388; EC 2.7.11.30]
- 109106613: TGF-beta receptor type-2-like isoform X1 [K04388; EC 2.7.11.30]
- gdf7 (109107000): LOW QUALITY PROTEIN: growth/differentiation factor 6-A [K20013]
- 109107072: DNA-binding protein inhibitor ID2 [K17693]
- 109107446: left-right determination factor [K04668]
- 109107565: DNA-binding protein inhibitor ID2 [K17693]
- ndr2 (109107997): nodal-related 2 [K04666]
- 109108108: DNA-binding protein inhibitor ID3 [K17694]
- 109108431: inner nuclear membrane protein Man1 [K19410]
- 109108576: thrombospondin-1-like [K16857]
- 109108577: LOW QUALITY PROTEIN: thrombospondin-1-like [K16857]
- 109108599: growth differentiation factor 7 [K20013]
- grem1b (109108651): gremlin-1 [K23318]
- 109108703: transforming growth factor beta activator LRRC33 [K26317]
- smad3b (109109148): mothers against decapentaplegic homolog 3b isoform X1 [K23605]
- smad6b (109109150): mothers against decapentaplegic homolog 6b [K04677]
- 109109281: bone morphogenetic protein 2 [K21283]
- 109109543: BMP and activin membrane-bound inhibitor [K10162]
- 109109574: mothers against decapentaplegic homolog 5 [K16790]
- 109109954: mothers against decapentaplegic homolog 4 [K04501]
- smad4a (109109961): LOW QUALITY PROTEIN: mothers against decapentaplegic homolog 4a [K04501]
- 109110013: LOW QUALITY PROTEIN: rho-associated protein kinase 1-like [K04514; EC 2.7.11.39]
- 109110035: repulsive guidance molecule A [K23096]
- admp (109110188): bone morphogenetic protein 2 [K21283]
- 109110377: paired amphipathic helix protein Sin3a-like [K11644]
- grem2a (109110444): gremlin-2 [K23318]
- spaw (109111037): southpaw [K04666]
- tgfbr2a (109111096): TGF-beta receptor type-2-like [K04388; EC 2.7.11.30]
- 109111098: TGF-beta receptor type-2-like [K04388; EC 2.7.11.30]
- 109111629: bone morphogenetic protein 8 [K16622]
- 109111631: bone morphogenetic protein 8 [K16622]
- 109111999: activin receptor type-2B-like [K13596; EC 2.7.11.30]
- 109112053: ribosomal protein S6 kinase beta-1-like [K04688; EC 2.7.11.1]
- 109112702: tumor necrosis factor superfamily, member 2 [K03156]
- id2b (109112766): DNA-binding protein inhibitor ID-2b [K17693]
- 109112774: DNA-binding protein inhibitor ID2 [K17693]
- bmpr1bb (109112924): bone morphogenetic protein receptor, type IBb [K13578; EC 2.7.11.30]
- 109113365: chordin [K04657]
- 109113527: mothers against decapentaplegic homolog 6 [K04677]
- 109113549: LOW QUALITY PROTEIN: thrombospondin-1-like [K16857]
- 109113569: gremlin [K23318]
- 109113570: gremlin [K23318]
- bmp2b (109113648): bone morphogenetic protein 2b [K21283]
- 122135347: cullin-1-like isoform X1 [K03347]
- 122135406: noggin [K04658]
- 122136145: BMP and activin membrane-bound inhibitor [K10162]
- ifng1 (122137016): interferon gamma 1 isoform X1 [K04687]
- 122138158: RING-box protein 1-like [K03868; EC 2.3.2.32]
- tgfb3 (122140189): transforming growth factor beta-3 [K13377]
- cul1b (122142186): cullin-1b [K03347]
- 122146690: cyclin-dependent kinase inhibitor 2B [K04685]

Compounds on the reference map, across all species:
Fe3+

Related pathways:
- MAPK signaling pathway; Cell cycle; Ubiquitin mediated proteolysis; Apoptosis
